Organism: Staphylococcus intermedius NCTC 11048. Proteins placed by automatic annotation (unreviewed entries).

Sub-pathway: D-glyceraldehyde 3-phosphate and glycerone phosphate from D-glucose
Step 2 of 4: glucose-6-phosphate isomerase (EC 5.3.1.9). Genes: pgi (NCTC11048_02442, A0A380G886)
  alpha-D-glucose 6-phosphate = beta-D-fructose 6-phosphate [RHEA:11816]
Step 3 of 4: 6-phosphofructokinase (EC 2.7.1.11). Genes: pfkA (NCTC11048_01558, A0A380G608)
  beta-D-fructose 6-phosphate + ATP = beta-D-fructose 1,6-bisphosphate + ADP + H(+) [RHEA:16109]
Step 4 of 4: fructose-bisphosphate aldolase (EC 4.1.2.13). Genes: fba (NCTC11048_01122, A0A380G759)
  beta-D-fructose 1,6-bisphosphate = D-glyceraldehyde 3-phosphate + dihydroxyacetone phosphate [RHEA:14729]

Sub-pathway: D-glyceraldehyde 3-phosphate from glycerone phosphate
Step 1 of 1: triose-phosphate isomerase (EC 5.3.1.1). Genes: tpiA (NCTC11048_02520, A0A380G8G4)
  D-glyceraldehyde 3-phosphate = dihydroxyacetone phosphate [RHEA:18585]

Sub-pathway: pyruvate from D-glyceraldehyde 3-phosphate
Step 2 of 5: phosphoglycerate kinase (EC 2.7.2.3). Genes: pgk (NCTC11048_02521, A0A380GAT3)
  (2R)-3-phosphoglycerate + ATP = (2R)-3-phospho-glyceroyl phosphate + ADP [RHEA:14801]
Step 3 of 5: phosphoglycerate mutase (2,3-diphosphoglycerate-dependent) (EC 5.4.2.11); phosphoglycerate mutase (2,3-diphosphoglycerate-independent) (EC 5.4.2.12). Genes: gpmI (NCTC11048_02519, A0A380GAZ6), gpmA (NCTC11048_02822, A0A380GB82)
  (2R)-2-phosphoglycerate = (2R)-3-phosphoglycerate [RHEA:15901]
Step 4 of 5: phosphopyruvate hydratase (EC 4.2.1.11). Genes: eno (NCTC11048_02518, A0A380GAB1)
  (2R)-2-phosphoglycerate = phosphoenolpyruvate + H2O [RHEA:10164]
Step 5 of 5: pyruvate kinase (EC 2.7.1.40). Genes: pyk (NCTC11048_01559, A0A380G7U6)
  pyruvate + ATP = phosphoenolpyruvate + ADP + H(+) [RHEA:18157]

Not placed at a step:
Other members. Genes: fda (NCTC11048_00668, A0A380G6S4)

Pathway: glycolysis (carbohydrate degradation) in Staphylococcus intermedius NCTC 11048.
